Organism: Candidatus Blochmanniella vafra str. BVAF. Proteins placed by automatic annotation (unreviewed entries).

Sub-pathway: menaquinol from 1,4-dihydroxy-2-naphthoate
Step 2 of 2: demethylmenaquinone methyltransferase (EC 2.1.1.163); 2-methoxy-6-polyprenyl-1,4-benzoquinol methylase (EC 2.1.1.201). Genes: ubiE (BVAF_624, E8Q7A0)
  a 2-demethylmenaquinol + S-adenosyl-L-methionine = a menaquinol + S-adenosyl-L-homocysteine + H(+) [RHEA:42640]
  a 2-methoxy-6-(all-trans-polyprenyl)benzene-1,4-diol + S-adenosyl-L-methionine = a 5-methoxy-2-methyl-3-(all-trans-polyprenyl)benzene-1,4-diol + S-adenosyl-L-homocysteine + H(+) [RHEA:28286]

Pathway: menaquinone biosynthesis (quinol/quinone metabolism) in Candidatus Blochmanniella vafra str. BVAF.
